Pyridoxal 5'-phosphate biosynthesis in Prevotella amnii DNF00058

Class: Cofactor biosynthesis. Proteins placed by automatic annotation (unreviewed entries).

Member: pyridoxal 5'-phosphate synthase (glutamine hydrolyzing) (EC 4.3.3.6). Genes: pdxS (HMPREF9302_00025, A0A096B323)
  aldehydo-D-ribose 5-phosphate + D-glyceraldehyde 3-phosphate + L-glutamine = pyridoxal 5'-phosphate + L-glutamate + phosphate + 3 H2O + H(+) [RHEA:31507]
Member: pyridoxal 5'-phosphate synthase (glutamine hydrolyzing) (EC 4.3.3.6); glutaminase (EC 3.5.1.2). Genes: pdxT (HMPREF9302_00030, A0A096CEJ8)
  aldehydo-D-ribose 5-phosphate + D-glyceraldehyde 3-phosphate + L-glutamine = pyridoxal 5'-phosphate + L-glutamate + phosphate + 3 H2O + H(+) [RHEA:31507]
  L-glutamine + H2O = L-glutamate + NH4(+) [RHEA:15889]
